MapMan bin: Coenzyme metabolism > tetrapyrrol biosynthesis > siroheme biosynthesis
Species: Chlamydomonas reinhardtii
Database: MapMan bin assignment (PLAZA 5.0)
Identifier: 7.12.3
Parent bin: Coenzyme metabolism > tetrapyrrol biosynthesis
Child terms with annotated genes: Coenzyme metabolism > tetrapyrrol biosynthesis > siroheme biosynthesis > uroporphyrinogen III methyltransferase (2); Coenzyme metabolism > tetrapyrrol biosynthesis > siroheme biosynthesis > sirohydrochlorin ferrochelatase (1)

Coenzyme metabolism > tetrapyrrol biosynthesis > siroheme biosynthesis > uroporphyrinogen III methyltransferase (2):
CHLRE_09g396401v5 CHLRE_12g538650v5

Coenzyme metabolism > tetrapyrrol biosynthesis > siroheme biosynthesis > sirohydrochlorin ferrochelatase (1):
- CHLRE_04g214100v5 (uncharacterized protein)
